A KEGG organism pathway
Organism: Paenimyroides aestuarii (Prokaryotes > Bacteria > Bacteroidota > Paenimyroides)
Projected from a reference pathway through KEGG orthologs, so not all of it need apply to this organism.

## Reactions
* alpha-Aminopropiononitrile => Alanine. alpha-Aminopropiononitrile + 2 H2O <=> Alanine + Ammonia (R03542, EC 3.5.5.1). Catalysed by nitrilase: NPX36_13780.
* gamma-Amino-gamma-cyanobutanoate => Glutamate. gamma-Amino-gamma-cyanobutanoate + 2 H2O <=> Glutamate + Ammonia (R01887, EC 3.5.5.1). Catalysed by nitrilase: NPX36_13780.
* L-Asparagine => L-Aspartate. L-Asparagine + H2O <=> L-Aspartate + Ammonia (R00485, EC 3.5.1.1). Catalysed by L-asparaginase: NPX36_05475; L-asparaginase / beta-aspartyl-peptidase: NPX36_02200.
* Glycine <=> L-Serine. 5,10-Methylenetetrahydrofolate + Glycine + H2O <=> Tetrahydrofolate + L-Serine (R00945, EC 2.1.2.1). Catalysed by glycine hydroxymethyltransferase: NPX36_13705.

The pathway described above: Cyanoamino acid metabolism - Paenimyroides aestuarii
KEGG pathway paae00460
Class: Metabolism > Metabolism of other amino acids
